Pentose and glucuronate interconversions - Chitinimonas arctica
KEGG pathway cari00040
Organism: Chitinimonas arctica (Prokaryotes > Bacteria > Betaproteobacteria > Chitinimonas)
Derived from the reference map by orthology, which does not show that the pathway is active here.
Class: Metabolism > Carbohydrate metabolism

Reactions:
UDP-glucose <=> UDP-glucuronate. UDP-glucose + H2O + 2 NAD+ <=> UDP-glucuronate + 2 NADH + 2 H+ (R00286, EC 1.1.1.22). Catalysed by UDPglucose 6-dehydrogenase: FNU76_10045.
D-Glucose 1-phosphate => UDP-glucose. UTP + D-Glucose 1-phosphate <=> Diphosphate + UDP-glucose (R00289, EC 2.7.7.9). Catalysed by UTP--glucose-1-phosphate uridylyltransferase: galU (FNU76_22420).
2,5-Dioxopentanoate => 2-Oxoglutarate. 2,5-Dioxopentanoate + NADP+ + H2O <=> 2-Oxoglutarate + NADPH + H+ (R00264, EC 1.2.1.26). Catalysed by 2,5-dioxopentanoate dehydrogenase: FNU76_09200.
D-Ribulose 5-phosphate <=> D-Xylulose 5-phosphate (R01529, EC 5.1.3.1). Catalysed by ribulose-phosphate 3-epimerase: FNU76_02165.
